# RNA degradation - Spongiibacter sp. IMCC21906
KEGG pathway spoi03018
Organism: Spongiibacter sp. IMCC21906 (Prokaryotes > Bacteria > other Gammaproteobacteria > Spongiibacter)
Genes are placed on KEGG's reference pathway by orthology. The organism may not use every step.
Class: Genetic Information Processing > Folding, sorting and degradation

The correct processing, quality control and turnover of cellular RNA molecules are critical to many aspects in the expression of genetic information. In eukaryotes, two major pathways of mRNA decay exist and both pathways are initiated by poly(A) shortening of the mRNA. In the 5' to 3' pathway, this is followed by decapping which then permits the 5' to 3' exonucleolytic degradation of transcripts. In the 3' to 5' pathway, the exosome, a large multisubunit complex, plays a key role. The exosome exists in archaeal cells, too. In bacteria, endoribonuclease E, a key enzyme involved in RNA decay and processing, organizes a protein complex called degradosome. RNase E or R interacts with the phosphate-dependent exoribonuclease polynucleotide phosphorylase, DEAD-box helicases, and additional factors in the RNA-degrading complex.

Genes
- IMCC21906_00792: NTP pyrophosphohydrolase [K08311; EC 3.6.1.-]
- IMCC21906_02166: RNAse E [K08300; EC 3.1.26.12]
- IMCC21906_03149: DNA/RNA helicase, superfamily II [K03732; EC 5.6.2.7]
- IMCC21906_01894: phosphopyruvate hydratase [K01689; EC 4.2.1.11]
- IMCC21906_03116: polyribonucleotide nucleotidyltransferase [K00962; EC 2.7.7.8]
- IMCC21906_03236: DNA/RNA helicase, superfamily II [K11927; EC 5.6.2.7]
- IMCC21906_02881: RNAse R [K12573; EC 3.1.13.1]
- IMCC21906_00649: VacB/RNase II-like 3'-5' exoribonuclease [K12573; EC 3.1.13.1]
- IMCC21906_02784: DNA/RNA helicase, superfamily II [K05592; EC 5.6.2.7]
- IMCC21906_01568: ATP-dependent DNA helicase RecQ [K03654; EC 5.6.2.4]
- IMCC21906_00608: transcription termination factor Rho [K03628]
- IMCC21906_03138: chaperone protein DnaK [K04043]
- IMCC21906_01270: chaperonin GroL [K04077; EC 5.6.1.7]
- IMCC21906_03076: RNA chaperone Hfq [K03666]
- IMCC21906_00013: polyphosphate kinase 1 [K00937; EC 2.7.4.1]
- IMCC21906_00866: poly(A) polymerase [K00970; EC 2.7.7.19]
